NAD(+) biosynthesis in Allobosea thiooxidans

Class: Cofactor biosynthesis. Proteins placed by automatic annotation (unreviewed entries).

Sub-pathway: iminoaspartate from L-aspartate (dehydrogenase route)
Step 1 of 1: aspartate dehydrogenase (EC 1.4.1.21). Genes: nadX (ARD30_03245, A0A0Q3I8T6)
  L-aspartate + NADP(+) + H2O = oxaloacetate + NH4(+) + NADPH + H(+) [RHEA:11784]
  L-aspartate + NAD(+) + H2O = oxaloacetate + NH4(+) + NADH + H(+) [RHEA:11788]

Sub-pathway: nicotinate D-ribonucleotide from nicotinate
Step 1 of 1: nicotinate phosphoribosyltransferase (EC 6.3.4.21). Genes: pncB (ARD30_21340, A0A0Q3KFC4)
  5-phospho-alpha-D-ribose 1-diphosphate + nicotinate + ATP + H2O = nicotinate beta-D-ribonucleotide + ADP + phosphate + diphosphate [RHEA:36163]

Sub-pathway: deamido-NAD(+) from nicotinate D-ribonucleotide
Step 1 of 1: nicotinate-nucleotide adenylyltransferase (EC 2.7.7.18). Genes: nadD (ARD30_24640, A0A0Q3KDI7)
  nicotinate beta-D-ribonucleotide + ATP + H(+) = deamido-NAD(+) + diphosphate [RHEA:22860]

Sub-pathway: NAD(+) from deamido-NAD(+) (L-Gln route)
Step 1 of 1: NAD(+) synthase (glutamine-hydrolyzing) (EC 6.3.5.1). Genes: nadE (ARD30_06915, A0A0Q3I0G3)
  deamido-NAD(+) + L-glutamine + ATP + H2O = L-glutamate + AMP + diphosphate + NAD(+) + H(+) [RHEA:24384]

Sub-pathway: NAD(+) from deamido-NAD(+) (ammonia route)
Step 1 of 1: NAD(+) synthase (EC 6.3.1.5). Genes: nadE (ARD30_19655, A0A0Q3KXI7)
  deamido-NAD(+) + NH4(+) + ATP = AMP + diphosphate + NAD(+) + H(+) [RHEA:21188]

Sub-pathway: quinolinate from L-kynurenine
Step 3 of 3: 3-hydroxyanthranilate 3,4-dioxygenase (EC 1.13.11.6). Genes: nbaC (ARD30_03210, A0A0Q3T169)
  3-hydroxyanthranilate + O2 = (2Z,4Z)-2-amino-3-carboxymuconate 6-semialdehyde [RHEA:17953]
